CTP biosynthesis via de novo pathway in Acidovorax delafieldii 2AN

Class: Pyrimidine metabolism. Proteins placed by automatic annotation (unreviewed entries).

Sub-pathway: UDP from UMP (UMPK route)
Step 1 of 1: UMP kinase (EC 2.7.4.22). Genes: pyrH (AcdelDRAFT_1999, C5T519)
  UMP + ATP = UDP + ADP [RHEA:24400]

Sub-pathway: CTP from UDP
Step 2 of 2: CTP synthase (glutamine hydrolyzing) (EC 6.3.4.2). Genes: pyrG (AcdelDRAFT_1588, C5T3V8)
  UTP + L-glutamine + ATP + H2O = CTP + L-glutamate + ADP + phosphate + 2 H(+) [RHEA:26426]
  UTP + NH4(+) + ATP = CTP + ADP + phosphate + 2 H(+) [RHEA:16597]
  L-glutamine + H2O = L-glutamate + NH4(+) [RHEA:15889]
